Non-homologous end-joining - Gasterosteus aculeatus (three-spined stickleback)
KEGG pathway gat03450
Organism: Gasterosteus aculeatus (three-spined stickleback) (Eukaryotes > Animals > Fishes > other Teleostei)
Genes are placed on KEGG's reference pathway by orthology. The organism may not use every step.
Class: Genetic Information Processing > Replication and repair

Nonhomologous end joining (NHEJ) eliminates DNA double-strand breaks (DSBs) by direct ligation. NHEJ involves binding of the KU heterodimer to double-stranded DNA ends, recruitment of DNA-PKcs (MRX complex in yeast), processing of ends, and recruitment of the DNA ligase IV (LIG4)-XRCC4 complex, which brings about ligation. A recent study shows that bacteria accomplish NHEJ using just two proteins (Ku and DNA ligase), whereas eukaryotes require many factors. NHEJ repairs DSBs at all stages of the cell cycle, bringing about the ligation of two DNA DSBs without the need for sequence homology, and so is error-prone.

Genes:
* dntt (120820389): DNA nucleotidylexotransferase isoform X1 [K00977; EC 2.7.7.31]
* poll (120825169): DNA polymerase lambda isoform X1 [K03512; EC 2.7.7.7, 4.2.99.-]
* polm (120815169): DNA-directed DNA/RNA polymerase mu isoform X1 [K03513; EC 2.7.7.7]
* fen1 (120811805): flap endonuclease 1 [K04799; EC 3.1.-.-]
* zgc:110269 (120816243): probable flap endonuclease 1 homolog [K04799; EC 3.1.-.-]
* prkdc (120811646): LOW QUALITY PROTEIN: DNA-dependent protein kinase catalytic subunit [K06642; EC 2.7.11.1]
* lig4 (120825659): DNA ligase 4 [K10777; EC 6.5.1.1]
* mre11a (120832125): double-strand break repair protein MRE11 [K10865]
* rad50 (120822564): DNA repair protein RAD50 [K10866; EC 3.6.-.-]
* xrcc6 (120819350): ATP-dependent DNA helicase 2 subunit 1 [K10884]
* xrcc5 (120833844): ATP-dependent DNA helicase 2 subunit 2 [K10885]
* xrcc4 (120830868): DNA-repair protein XRCC4 [K10886]
* dclre1c (120818410): DNA cross-link repair 1C protein [K10887; EC 3.1.-.-]
* nhej1 (120825184): non-homologous end-joining factor 1 [K10980]
